Nicotinate and nicotinamide metabolism - Agromyces mangrovi Wang et al. 2018
KEGG pathway amav00760
Organism: Agromyces mangrovi Wang et al. 2018 (Prokaryotes > Bacteria > Actinomycetota > Agromyces)
Genes are placed on KEGG's reference pathway by orthology. The organism may not use every step.
Class: Metabolism > Metabolism of cofactors and vitamins

NAD biosynthesis, aspartate => quinolinate => NAD (module M00115, complete in this genome)
1. L-Aspartate => Iminoaspartate. L-Aspartate + Oxygen <=> Iminoaspartate + Hydrogen peroxide (R00481, EC 1.4.3.16). Catalysed by L-aspartate oxidase: GCM10025877_03770.
2. Iminoaspartate => Quinolinate. Quinolinate + 2 H2O + Orthophosphate <=> Iminoaspartate + Glycerone phosphate (R04292, EC 2.5.1.72). Catalysed by quinolinate synthase: nadA (GCM10025877_03760).
3. Quinolinate => Nicotinate D-ribonucleotide. Nicotinate D-ribonucleotide + Diphosphate + CO2 <=> Quinolinate + 5-Phospho-alpha-D-ribose 1-diphosphate (R03348, EC 2.4.2.19). Catalysed by nicotinate-nucleotide pyrophosphorylase (carboxylating): GCM10025877_03780.
4. Nicotinate D-ribonucleotide <=> Deamino-NAD+. ATP + Nicotinate D-ribonucleotide <=> Diphosphate + Deamino-NAD+ (R03005, EC 2.7.7.18). Catalysed by nicotinate-nucleotide adenylyltransferase: nadD (GCM10025877_33710).
5. Deamino-NAD+ => NAD+. ATP + Deamino-NAD+ + Ammonia <=> AMP + Diphosphate + NAD+ (R00189, EC 6.3.1.5). Catalysed by NAD+ synthase: nadE (GCM10025877_01030).

Further reactions
- Succinate semialdehyde => Succinate. Succinate semialdehyde + NAD+ + H2O <=> Succinate + NADH + H+ (R00713, EC 1.2.1.16). Catalysed by succinate-semialdehyde dehydrogenase / glutarate-semialdehyde dehydrogenase: gabD (GCM10025877_03410), GCM10025877_17440, GCM10025877_20490, GCM10025877_20800, GCM10025877_20810, GCM10025877_26500.
- Succinate semialdehyde => Succinate. Succinate semialdehyde + NADP+ + H2O <=> Succinate + NADPH + H+ (R00714, EC 1.2.1.16, 1.2.1.79). Catalysed by succinate-semialdehyde dehydrogenase / glutarate-semialdehyde dehydrogenase: gabD, GCM10025877_17440, GCM10025877_20490, GCM10025877_20800, GCM10025877_20810, GCM10025877_26500.
- Nicotinate D-ribonucleotide <=> Nicotinate. Nicotinate D-ribonucleotide + Diphosphate + ADP + Orthophosphate <=> Nicotinate + 5-Phospho-alpha-D-ribose 1-diphosphate + ATP + H2O + H+ (R01724, EC 6.3.4.21). Catalysed by nicotinate phosphoribosyltransferase: GCM10025877_02920.
- Nicotinate D-ribonucleotide => Nicotinate D-ribonucleoside. Nicotinate D-ribonucleotide + H2O <=> Nicotinate D-ribonucleoside + Orthophosphate (R03346, EC 3.1.3.5). Catalysed by 5'-nucleotidase: GCM10025877_09370; 5'-nucleotidase: GCM10025877_13010.
- Nicotinate D-ribonucleoside <=> Nicotinate. Nicotinate D-ribonucleoside + Orthophosphate <=> Nicotinate + alpha-D-Ribose 1-phosphate + H+ (R02295, EC 2.4.2.1). Catalysed by purine-nucleoside phosphorylase: GCM10025877_26930.
- Nicotinamide => Nicotinate. Nicotinamide + H2O <=> Nicotinate + Ammonia (R01268, EC 3.5.1.19). Catalysed by nicotinamidase/pyrazinamidase: pncA (GCM10025877_26480).
- Nicotinamide D-ribonucleotide <=> NAD+. ATP + Nicotinamide D-ribonucleotide <=> Diphosphate + NAD+ (R00137, EC 2.7.7.18). Catalysed by nicotinate-nucleotide adenylyltransferase: nadD.
- NAD+ => NADP+. ATP + NAD+ <=> ADP + NADP+ (R00104, EC 2.7.1.23). Catalysed by NAD+ kinase: nadK2 (GCM10025877_30700).
- Nicotinamide D-ribonucleotide => Nicotinate D-ribonucleotide. Nicotinamide D-ribonucleotide + H2O <=> Nicotinate D-ribonucleotide + Ammonia (R02322, EC 3.5.1.42). Catalysed by nicotinamide-nucleotide amidase: GCM10025877_30180.
- Nicotinamide D-ribonucleotide => Nicotinamide-beta-riboside. Nicotinamide D-ribonucleotide + H2O <=> Nicotinamide-beta-riboside + Orthophosphate (R02323, EC 3.1.3.5). Catalysed by 5'-nucleotidase: GCM10025877_09370; 5'-nucleotidase: GCM10025877_13010.
- Nicotinamide-beta-riboside <=> Nicotinamide. Nicotinamide-beta-riboside + Orthophosphate <=> Nicotinamide + alpha-D-Ribose 1-phosphate (R02294, EC 2.4.2.1). Catalysed by purine-nucleoside phosphorylase: GCM10025877_26930.

Modules complete in this genome
- NAD biosynthesis, aspartate => quinolinate => NAD (M00115)
